Organism: Solanum lycopersicum
Source: MapMan bin assignment (MapMan store resource 539)

Polypeptide (10):
- Solyc02g080930
- Solyc02g036240
- Solyc02g036180
- Solyc02g036220
- Solyc03g031580
- Solyc02g080920
- LOC104648025 (stigma-specific STIG1-like protein 1)
- LOC101267026 (stigma-specific STIG1-like protein 2)
- LOC138347712 (stigma-specific STIG1-like protein 4)
- Stig1 (protein STIG1)

MapMan bin: Phytohormone action > signalling peptides > CRP (cysteine-rich-peptide) category > STIG1-peptide activity
Identifier: 11.10.2.2
Parent bin: Phytohormone action > signalling peptides > CRP (cysteine-rich-peptide) category
Child terms with annotated genes: Phytohormone action > signalling peptides > CRP (cysteine-rich-peptide) category > STIG1-peptide activity > STIG1/GRI-precursor polypeptide (10)
